Glycerolipid metabolism - Cupriavidus malaysiensis
KEGG pathway cup00561
Organism: Cupriavidus malaysiensis (Prokaryotes > Bacteria > Betaproteobacteria > Cupriavidus)
Projected from a reference pathway through KEGG orthologs, so not all of it need apply to this organism.
Only part of this genome's gene assignments is listed here.
Class: Metabolism > Lipid metabolism

Reactions:
  1-Acyl-sn-glycerol 3-phosphate => Phosphatidate. Phosphatidate + CoA <=> 1-Acyl-sn-glycerol 3-phosphate + Acyl-CoA (R02241, EC 2.3.1.51). Catalysed by 1-acyl-sn-glycerol-3-phosphate acyltransferase: BKK80_04305, BKK80_17085.
  Glycerol => sn-Glycerol 3-phosphate. ATP + Glycerol <=> ADP + sn-Glycerol 3-phosphate (R00847, EC 2.7.1.30). Catalysed by glycerol kinase: BKK80_15290.
  Acyl phosphate + sn-Glycerol 3-phosphate => 1-Acyl-sn-glycerol 3-phosphate. Acyl phosphate + sn-Glycerol 3-phosphate <=> 1-Acyl-sn-glycerol 3-phosphate + Orthophosphate (R12241, EC 2.3.1.275). Catalysed by acyl phosphate:glycerol-3-phosphate acyltransferase: BKK80_04895.
  1,2-Diacyl-sn-glycerol => 3-D-Glucosyl-1,2-diacylglycerol. UDP-glucose + 1,2-Diacyl-sn-glycerol <=> UDP + 3-D-Glucosyl-1,2-diacylglycerol (R02689, EC 2.4.1.315). Catalysed by processive 1,2-diacylglycerol beta-glucosyltransferase: BKK80_10135.
  3-D-Glucosyl-1,2-diacylglycerol => Diglucosyldiacylglycerol. 3-D-Glucosyl-1,2-diacylglycerol + UDP-glucose <=> Diglucosyldiacylglycerol + UDP (R04377, EC 2.4.1.315). Catalysed by processive 1,2-diacylglycerol beta-glucosyltransferase: BKK80_10135.
  1,2-Diacyl-sn-glycerol => 1,2-Diacyl-3-alpha-D-glucosyl-sn-glycerol. UDP-glucose + 1,2-Diacyl-sn-glycerol <=> UDP + 1,2-Diacyl-3-alpha-D-glucosyl-sn-glycerol (R10850, EC 2.4.1.337). Catalysed by 1,2-diacylglycerol 3-alpha-glucosyltransferase/glucuronosyltransferase: BKK80_07125.
  D-Glyceraldehyde <=> D-Glycerate. D-Glyceraldehyde + NAD+ + H2O <=> D-Glycerate + NADH + H+ (R01752, EC 1.2.1.3). Catalysed by aldehyde dehydrogenase (NAD+): BKK80_06165, BKK80_10510.
  D-Glycerate => 2-Phospho-D-glycerate. D-Glycerate + ATP <=> 2-Phospho-D-glycerate + ADP (R08572, EC 2.7.1.165). Catalysed by glycerate 2-kinase: BKK80_00395, BKK80_04105, BKK80_21540.
  Acyl-[acyl-carrier protein] => Acyl phosphate. Acyl-[acyl-carrier protein] + Orthophosphate <=> Acyl phosphate + Acyl-carrier protein (R12240, EC 2.3.1.274). Catalysed by phosphate acyltransferase: BKK80_15615.
